Carotenoid biosynthesis - Aquabacterium olei
KEGG pathway aon00906
Organism: Aquabacterium olei (Prokaryotes > Bacteria > Betaproteobacteria > Aquabacterium)
The steps and any description are KEGG's general ones. This genome's genes are matched to them by orthology.
Class: Metabolism > Metabolism of terpenoids and polyketides

Reactions
* Geranylgeranyl diphosphate => Prephytoene diphosphate. 2 Geranylgeranyl diphosphate <=> Diphosphate + Prephytoene diphosphate (R02065, EC 2.5.1.32). Catalysed by 15-cis-phytoene synthase: DEH84_10215.
* Prephytoene diphosphate => 15-cis-Phytoene. Prephytoene diphosphate <=> Diphosphate + 15-cis-Phytoene (R04218, EC 2.5.1.32). Catalysed by 15-cis-phytoene synthase: DEH84_10215.
* Prephytoene diphosphate => 15-cis-Phytoene. Prephytoene diphosphate <=> all-trans-Phytoene + Diphosphate (R07270, EC 2.5.1.32). Catalysed by 15-cis-phytoene synthase: DEH84_10215.
